One subsystem of EMBL GEMs Corynebacterium sputi DSM 45148, a genome-scale metabolic model of Corynebacterium sputi DSM 45148: 3 reactions and 6 genes.
The model file names no subsystems; reactions are grouped by the subsystem or pathway that their identifiers have in BiGG, VMH, KEGG or MetaCyc, so a group may be only a fragment of its pathway.

reaction | equation | compartment | EC | gene rule | PMID
Acyl-CoA dehydrogenase (butanoyl-CoA) | Crotonoyl-CoA + H+ + NADH → Butanoyl-CoA + NAD+ | cytosol | 1.3.99.2 | WP_027018881.1 or WP_027019389.1 or WP_027019437.1 | -
Acyl-CoA dehydrogenase (hexanoyl-CoA) | H+ + Trans-Hex-2-enoyl-CoA + NADH → Hexanoyl-CoA (n-C6:0CoA) + NAD+ | cytosol | 1.3.1.44 | WP_027018881.1 or WP_027019437.1 | -
Fatty acid  CoA ligase  tetradecanoate | ATP + CoA + Tetradecanoate (n-C14:0) → AMP + Diphosphate + Tetradecanoyl-CoA (n-C14:0CoA) | cytosol | - | WP_027019323.1 or WP_027019386.1 or WP_027019686.1 | -

Subsystem: Fatty Acid Degradation